# Protein translocation > chloroplast > inner envelope Sec2 post-import insertion system > component SecA2

Organism: Beta vulgaris
Source: MapMan bin assignment (PLAZA 5.0)

Genes assigned to this bin (1):
- EL10Ac1g01340

Identifier: 23.1.4.1
Parent bin: Protein translocation > chloroplast > inner envelope Sec2 post-import insertion system
